Organism: Homo sapiens
Evidence: text mining, prediction, high-throughput screens or automatic expansion of pathway diagrams; not curated as such by hand

Text-mined or predicted regulation:
Transcription factors without a cited paper, each regulates transcription of [this gene product]: CTCF, ESR1, ETS1, FOXA1, GATA3, SOX2, STAT1, TFAP2C [PAZAR, DoRothEA confidence D]

Intercellular roles and location: intracellular, transmembrane

Target: STEEP1
Identifier: Q9H5V9
Protein name: STING ER exit protein